Coenzyme metabolism > phylloquinone biosynthesis
Spirodela polyrhiza, MapMan bin assignment (MapMan store resource 545)

Identifier: 7.14
Parent bin: Coenzyme metabolism
Child terms with annotated genes: Coenzyme metabolism > phylloquinone biosynthesis > salvage phytyl-diphosphate biosynthesis (1); Coenzyme metabolism > phylloquinone biosynthesis > isochorismate synthase (ICS) (1); Coenzyme metabolism > phylloquinone biosynthesis > multifunctional phylloquinone biosynthesis protein (PHYLLO) (1); Coenzyme metabolism > phylloquinone biosynthesis > 2-succinylbenzoate:CoA ligase (MenE) (1); Coenzyme metabolism > phylloquinone biosynthesis > 1,4-dihydroxy-2-naphthoyl-CoA synthase (MenB/DHNS) (1); Coenzyme metabolism > phylloquinone biosynthesis > 1,4-dihydroxy-2-naphthoyl-CoA thioesterase (MenH/DHNAT) (3); Coenzyme metabolism > phylloquinone biosynthesis > 1,4-dihydroxy-2-naphtoate-phytyltransferase (MenA/ABC4) (1); Coenzyme metabolism > phylloquinone biosynthesis > 2-phytyl-1,4-naphthoquinone methyltransferase (MenG) (1)

Coenzyme metabolism > phylloquinone biosynthesis > salvage phytyl-diphosphate biosynthesis (1):
- spipo19g0001900

Coenzyme metabolism > phylloquinone biosynthesis > isochorismate synthase (ICS) (1):
- spipo8g0033400

Coenzyme metabolism > phylloquinone biosynthesis > multifunctional phylloquinone biosynthesis protein (PHYLLO) (1):
- spipo12g0014500

Coenzyme metabolism > phylloquinone biosynthesis > 2-succinylbenzoate:CoA ligase (MenE) (1):
- spipo13g0043400

Coenzyme metabolism > phylloquinone biosynthesis > 1,4-dihydroxy-2-naphthoyl-CoA synthase (MenB/DHNS) (1):
- spipo18g0023200

Coenzyme metabolism > phylloquinone biosynthesis > 1,4-dihydroxy-2-naphthoyl-CoA thioesterase (MenH/DHNAT) (3):
spipo6g0015200 spipo0g0024500 spipo11g0063700

Coenzyme metabolism > phylloquinone biosynthesis > 1,4-dihydroxy-2-naphtoate-phytyltransferase (MenA/ABC4) (1):
- spipo15g0016300

Coenzyme metabolism > phylloquinone biosynthesis > 2-phytyl-1,4-naphthoquinone methyltransferase (MenG) (1):
spipo8g0057100
